Glycosphingolipid biosynthesis - globo and isoglobo series - Puntigrus tetrazona (Sumatra barb)
KEGG pathway ptet00603
Organism: Puntigrus tetrazona (Sumatra barb) (Eukaryotes > Animals > Fishes > Cypriniformes)
Projected from a reference pathway through KEGG orthologs, so not all of it need apply to this organism.
Class: Metabolism > Glycan biosynthesis and metabolism

[Reactions]
- iGb4-Cer => (Gal)2 (GalNAc)2 (Glc)1 (Cer)1. UDP-N-acetyl-D-galactosamine + iGb4-Cer <=> UDP + G02977 (R11322, EC 2.4.1.88). Catalysed by globoside alpha-N-acetylgalactosaminyltransferase: 122323501, 122331250, 122342346, 122345519, 122346179, 122349911, 122350290, 122351022.
- Globotriaosylceramide => Lactosylceramide. H2O + Globotriaosylceramide <=> D-Galactose + Lactosylceramide (R05961, EC 3.2.1.22). Catalysed by alpha-galactosidase: gla (122357448).
- Globoside => Globotriaosylceramide. H2O + Globoside <=> N-Acetyl-D-galactosamine + Globotriaosylceramide (R05963, EC 3.2.1.52). Catalysed by hexosaminidase: hexa (122331208), hexb (122345290).
- (Gal)4 (GalNAc)1 (Glc)1 (GlcNAc)1 (Cer)1 => (Gal)4 (GalNAc)1 (Glc)1 (GlcNAc)1 (LFuc)1 (Cer)1. GDP-L-fucose + G00103 <=> GDP + G00104 (R05904, EC 2.4.1.152). Catalysed by 4-galactosyl-N-acetylglucosaminide 3-alpha-L-fucosyltransferase: fut9a (122362299).
- Galactosylgloboside => Monosialylgalactosylgloboside. CMP-N-acetylneuraminate + Galactosylgloboside <=> CMP + Monosialylgalactosylgloboside (R05967, EC 2.4.3.2). Catalysed by beta-galactoside alpha-2,3-sialyltransferase (sialyltransferase 4A): 122340562; beta-galactoside alpha-2,3-sialyltransferase (sialyltransferase 4B): st3gal2 (122362794).
- Monosialylgalactosylgloboside => V3(NeuAc)2-Gb5Cer. Monosialylgalactosylgloboside + CMP-N-acetylneuraminate <=> V3(NeuAc)2-Gb5Cer + CMP (R13175, EC 2.4.3.8). Catalysed by alpha-N-acetylneuraminate alpha-2,8-sialyltransferase (sialyltransferase 8A): st8sia1 (122342725).
- Globoside => Forssman antigen. UDP-N-acetyl-D-galactosamine + Globoside <=> UDP + Forssman antigen (R05965, EC 2.4.1.88). Catalysed by globoside alpha-N-acetylgalactosaminyltransferase: 122323501, 122331250, 122342346, 122345519, 122346179, 122349911, 122350290, 122351022.
- Forssman antigen => Globoside. H2O + Forssman antigen <=> N-Acetyl-D-galactosamine + Globoside (R05966, EC 3.2.1.49). Catalysed by alpha-N-acetylgalactosaminidase: naga (122333199).
